One subsystem of EMBL GEMs Atopococcus tabaci DSM 17538, a genome-scale metabolic model of Atopococcus tabaci DSM 17538: 4 reactions.
The model file names no subsystems; reactions are grouped by the subsystem or pathway that their identifiers have in BiGG, VMH, KEGG or MetaCyc, so a group may be only a fragment of its pathway.

reaction | equation | compartment | EC | gene rule | PMID
Formate Dehydrogenase (menaquinone-8) (periplasm) 2 protons | 3 H+ [cytosol] + Menaquinone 8 [cytosol] + Formate [periplasm] → Menaquinol 8 [cytosol] + CO2 [periplasm] + 2 H+ [periplasm] | several | 1.2.2.1 | - | -
Quinon:iron(III) oxidoreductase | 2 Fe3+ [extracellular space] + Ubiquinol [cytosol] → 2 Fe2+ [extracellular space] + 2 H+ [extracellular space] + Ubiquinone [cytosol] | several | - | - | -
Ferredoxin NADPH linked hydrogenase | 2 H2 + NADP+ + Ferredoxin (oxidized form 4:2) ⇌ 3 H+ + NADPH + Ferredoxin (reduced form 4:2) | cytosol | - | - | -
Succinate dehydrogenase cytochrome b | FADH2 + Ubiquinone → FAD + Ubiquinol | cytosol | - | - | -

Subsystem: Energy Metabolism